# RNA degradation - Clostridium baratii
KEGG pathway cbv03018
Organism: Clostridium baratii (Prokaryotes > Bacteria > Clostridia > Clostridium)
The steps and any description are KEGG's general ones. This genome's genes are matched to them by orthology.
Class: Genetic Information Processing > Folding, sorting and degradation

[Genes]
  eno (U729_329): phosphopyruvate hydratase [K01689; EC 4.2.1.11]
  pnp (U729_2781): polyribonucleotide nucleotidyltransferase [K00962; EC 2.7.7.8]
  rnr (U729_326): ribonuclease R [K12573; EC 3.1.13.1]
  U729_2075: hypothetical protein [K05592; EC 5.6.2.7]
  dbpA (U729_161): ATP-dependent RNA helicase dbpA [K05592; EC 5.6.2.7]
  U729_2964: hypothetical protein [K05592; EC 5.6.2.7]
  U729_1937: hypothetical protein [K05592; EC 5.6.2.7]
  recQ (U729_1866): ATP-dependent DNA helicase RecQ [K03654; EC 5.6.2.4]
  recQ (U729_373): ATP-dependent DNA helicase RecQ [K03654; EC 5.6.2.4]
  rho (U729_1609): transcription termination factor Rho [K03628]
  rny (U729_2772): ribonuclease Y [K18682; EC 3.1.-.-]
  U729_2559: hypothetical protein [K12574; EC 3.1.-.-]
  U729_2174: hypothetical protein [K12574; EC 3.1.-.-]
  pfkA (U729_762): 6-phosphofructokinase [K00850; EC 2.7.1.11]
  dnaK (U729_47): chaperone protein DnaK [K04043]
  groL (U729_1476): chaperonin GroL [K04077; EC 5.6.1.7]
  groL (U729_3201): chaperonin GroL [K04077; EC 5.6.1.7]
  hfq (U729_2726): RNA chaperone Hfq [K03666]
